A KEGG organism pathway
Organism: Oenococcus oeni (Prokaryotes > Bacteria > Bacilli > Oenococcus)
Genes are placed on KEGG's reference pathway by orthology. The organism may not use every step.

Reaction sequence 1 (genes listed for only part of it):
1) 5-Phospho-alpha-D-ribose 1-diphosphate + L-Glutamine => 5-Phosphoribosylamine. Reaction R01072. No gene is listed for this step.
2) 5-Phosphoribosylamine => 5'-Phosphoribosylglycinamide. Reaction R04144. No gene is listed for this step.
3) 5'-Phosphoribosylglycinamide => 5'-Phosphoribosyl-N-formylglycinamide. 10-Formyltetrahydrofolate + 5'-Phosphoribosylglycinamide <=> Tetrahydrofolate + 5'-Phosphoribosyl-N-formylglycinamide (R04325, EC 2.1.2.2). Catalysed by phosphoribosylglycinamide formyltransferase 1: OEOE_1130.
4) 5'-Phosphoribosyl-N-formylglycinamide => 2-(Formamido)-N1-(5'-phosphoribosyl)acetamidine. ATP + 5'-Phosphoribosyl-N-formylglycinamide + L-Glutamine + H2O <=> ADP + Orthophosphate + 2-(Formamido)-N1-(5'-phosphoribosyl)acetamidine + L-Glutamate (R04463, EC 6.3.5.3). Catalysed by phosphoribosylformylglycinamidine synthase subunit PurS: OEOE_1135; phosphoribosylformylglycinamidine synthase subunit PurQ / glutaminase: OEOE_1134; phosphoribosylformylglycinamidine synthase subunit PurL: OEOE_1133.
5) 2-(Formamido)-N1-(5'-phosphoribosyl)acetamidine => Aminoimidazole ribotide. ATP + 2-(Formamido)-N1-(5'-phosphoribosyl)acetamidine <=> ADP + Orthophosphate + Aminoimidazole ribotide (R04208, EC 6.3.3.1). Catalysed by phosphoribosylformylglycinamidine cyclo-ligase: OEOE_1131.
6) Aminoimidazole ribotide => 5-Carboxyamino-1-(5-phospho-D-ribosyl)imidazole. ATP + Aminoimidazole ribotide + HCO3- <=> ADP + Orthophosphate + 5-Carboxyamino-1-(5-phospho-D-ribosyl)imidazole (R07404, EC 6.3.4.18). Catalysed by 5-(carboxyamino)imidazole ribonucleotide synthase: OEOE_1137.
7) 5-Carboxyamino-1-(5-phospho-D-ribosyl)imidazole <=> 1-(5-Phospho-D-ribosyl)-5-amino-4-imidazolecarboxylate (R07405, EC 5.4.99.18). Catalysed by 5-(carboxyamino)imidazole ribonucleotide mutase: OEOE_1138.
8) 1-(5-Phospho-D-ribosyl)-5-amino-4-imidazolecarboxylate <=> 1-(5'-Phosphoribosyl)-5-amino-4-(N-succinocarboxamide)-imidazole. ATP + 1-(5-Phospho-D-ribosyl)-5-amino-4-imidazolecarboxylate + L-Aspartate <=> ADP + Orthophosphate + 1-(5'-Phosphoribosyl)-5-amino-4-(N-succinocarboxamide)-imidazole (R04591, EC 6.3.2.6). Catalysed by phosphoribosylaminoimidazole-succinocarboxamide synthase: OEOE_1136.
9) 1-(5'-Phosphoribosyl)-5-amino-4-(N-succinocarboxamide)-imidazole <=> 1-(5'-Phosphoribosyl)-5-amino-4-imidazolecarboxamide. 1-(5'-Phosphoribosyl)-5-amino-4-(N-succinocarboxamide)-imidazole <=> Fumarate + 1-(5'-Phosphoribosyl)-5-amino-4-imidazolecarboxamide (R04559, EC 4.3.2.2). Catalysed by adenylosuccinate lyase: OEOE_1125.
10) 1-(5'-Phosphoribosyl)-5-amino-4-imidazolecarboxamide => 1-(5'-Phosphoribosyl)-5-formamido-4-imidazolecarboxamide. 10-Formyltetrahydrofolate + 1-(5'-Phosphoribosyl)-5-amino-4-imidazolecarboxamide <=> Tetrahydrofolate + 1-(5'-Phosphoribosyl)-5-formamido-4-imidazolecarboxamide (R04560, EC 2.1.2.3). Catalysed by phosphoribosylaminoimidazolecarboxamide formyltransferase / IMP cyclohydrolase: OEOE_1129.
11) 1-(5'-Phosphoribosyl)-5-formamido-4-imidazolecarboxamide <=> IMP. IMP + H2O <=> 1-(5'-Phosphoribosyl)-5-formamido-4-imidazolecarboxamide (R01127, EC 3.5.4.10). Catalysed by phosphoribosylaminoimidazolecarboxamide formyltransferase / IMP cyclohydrolase: OEOE_1129.

Reaction sequence 2 (genes listed for only part of it):
1) IMP => Xanthosine 5'-phosphate. IMP + NAD+ + H2O <=> Xanthosine 5'-phosphate + NADH + H+ (R01130, EC 1.1.1.205). Catalysed by IMP dehydrogenase: OEOE_1127.
2) Xanthosine 5'-phosphate => GMP. ATP + Xanthosine 5'-phosphate + Ammonia <=> AMP + Diphosphate + GMP (R01230, EC 6.3.5.2). Catalysed by GMP synthase (glutamine-hydrolysing): OEOE_1123. Alternatively: ATP + Xanthosine 5'-phosphate + L-Glutamine + H2O <=> AMP + Diphosphate + GMP + L-Glutamate (R01231, EC 6.3.5.2). Catalysed by GMP synthase (glutamine-hydrolysing): OEOE_1123.
3) GMP <=> GDP. ATP + GMP <=> ADP + GDP (R00332, EC 2.7.4.8). Catalysed by guanylate kinase: OEOE_1231, OEOE_1432.
4) GDP <=> GTP. Reaction R00330. No gene is listed for this step.

Reaction sequence 3 (genes listed for only part of it):
1) IMP => N6-(1,2-Dicarboxyethyl)-AMP. GTP + IMP + L-Aspartate <=> GDP + Orthophosphate + N6-(1,2-Dicarboxyethyl)-AMP (R01135, EC 6.3.4.4). Catalysed by adenylosuccinate synthase: OEOE_1126.
2) N6-(1,2-Dicarboxyethyl)-AMP => AMP. N6-(1,2-Dicarboxyethyl)-AMP <=> Fumarate + AMP (R01083, EC 4.3.2.2). Catalysed by adenylosuccinate lyase: OEOE_1125.
3) AMP <=> ADP. ATP + AMP <=> 2 ADP (R00127, EC 2.7.4.3). Catalysed by adenylate kinase: OEOE_0615.
4) ADP <=> ATP. Reaction R00331. No gene is listed for this step.

Reaction sequence 4 (genes listed for only part of it):
1) GMP => Guanosine. GMP + H2O <=> Guanosine + Orthophosphate (R01227, EC 3.1.3.5). Catalysed by 5'-nucleotidase: OEOE_0933.
2) Guanosine <=> Guanine. Reaction R02147. No gene is listed for this step.
3) Guanine => Xanthine. Guanine + H2O <=> Xanthine + Ammonia (R01676, EC 3.5.4.3). Catalysed by guanine deaminase: OEOE_1303.
4) Xanthine => Urate. Reaction R02103 or R02107. No gene is listed for this step.

Further reactions:
  IMP => Inosine. IMP + H2O <=> Inosine + Orthophosphate (R01126, EC 3.1.3.5). Catalysed by 5'-nucleotidase: OEOE_0933.
  AMP => Adenosine. AMP + H2O <=> Adenosine + Orthophosphate (R00183, EC 3.1.3.5). Catalysed by 5'-nucleotidase: OEOE_0933.
  D-Ribose 5-phosphate => 5-Phospho-alpha-D-ribose 1-diphosphate. ATP + D-Ribose 5-phosphate <=> AMP + 5-Phospho-alpha-D-ribose 1-diphosphate (R01049, EC 2.7.6.1). Catalysed by ribose-phosphate pyrophosphokinase: OEOE_0160.
  1-(5'-Phosphoribosyl)-5-amino-4-imidazolecarboxamide <=> 5-Amino-4-imidazolecarboxyamide. 1-(5'-Phosphoribosyl)-5-amino-4-imidazolecarboxamide + Diphosphate <=> 5-Amino-4-imidazolecarboxyamide + 5-Phospho-alpha-D-ribose 1-diphosphate (R04378, EC 2.4.2.7). Catalysed by adenine phosphoribosyltransferase: OEOE_1069.
  Adenine => Hypoxanthine. Adenine + H2O <=> Hypoxanthine + Ammonia (R01244, EC 3.5.4.2). Catalysed by adenine deaminase: OEOE_0158, OEOE_1462.
  Hypoxanthine => IMP. IMP + Diphosphate <=> Hypoxanthine + 5-Phospho-alpha-D-ribose 1-diphosphate (R01132, EC 2.4.2.8). Catalysed by hypoxanthine phosphoribosyltransferase: OEOE_0187, OEOE_1124.
  dAMP <=> dADP. ATP + dAMP <=> ADP + dADP (R01547, EC 2.7.4.3). Catalysed by adenylate kinase: OEOE_0615.
  dAMP <=> Deoxyadenosine. dAMP + H2O <=> Deoxyadenosine + Orthophosphate (R02088, EC 3.1.3.5). Catalysed by 5'-nucleotidase: OEOE_0933.
  AMP <=> Adenine. AMP + Diphosphate <=> Adenine + 5-Phospho-alpha-D-ribose 1-diphosphate (R00190, EC 2.4.2.7). Catalysed by adenine phosphoribosyltransferase: OEOE_1069.
  Xanthine => Xanthosine 5'-phosphate. Xanthosine 5'-phosphate + Diphosphate <=> Xanthine + 5-Phospho-alpha-D-ribose 1-diphosphate (R02142, EC 2.4.2.22, 2.4.2.8). Catalysed by hypoxanthine phosphoribosyltransferase: OEOE_0187, OEOE_1124; xanthine phosphoribosyltransferase: OEOE_0537.
  Xanthosine 5'-phosphate => Xanthosine. Xanthosine 5'-phosphate + H2O <=> Xanthosine + Orthophosphate (R02719, EC 3.1.3.5). Catalysed by 5'-nucleotidase: OEOE_0933.
  ADP => dADP. dADP + Thioredoxin disulfide + H2O <=> Thioredoxin + ADP (R02017, EC 1.17.4.1). Catalysed by ribonucleoside-diphosphate reductase alpha chain: OEOE_0140; ribonucleoside-diphosphate reductase beta chain: OEOE_0141.
  ATP => dATP. ATP + Formate <=> dATP + CO2 + H2O (R11634, EC 1.1.98.6). Catalysed by ribonucleoside-triphosphate reductase (formate): OEOE_1116.
  GMP => IMP. IMP + Ammonia + NADP+ <=> GMP + NADPH + H+ (R01134, EC 1.7.1.7). Catalysed by GMP reductase: OEOE_0535.
  Guanine => GMP. GMP + Diphosphate <=> Guanine + 5-Phospho-alpha-D-ribose 1-diphosphate (R01229, EC 2.4.2.22, 2.4.2.8). Catalysed by hypoxanthine phosphoribosyltransferase: OEOE_0187, OEOE_1124; xanthine phosphoribosyltransferase: OEOE_0537.
  GDP => dGDP. dGDP + Thioredoxin disulfide + H2O <=> GDP + Thioredoxin (R02019, EC 1.17.4.1). Catalysed by ribonucleoside-diphosphate reductase alpha chain: OEOE_0140; ribonucleoside-diphosphate reductase beta chain: OEOE_0141.
  dGTP => dGMP. dGTP + H2O <=> dGMP + Diphosphate (R01855, EC 3.6.1.-). Catalysed by XTP/dITP diphosphohydrolase: OEOE_0320.
  dGMP <=> Deoxyguanosine. dGMP + H2O <=> Deoxyguanosine + Orthophosphate (R01968, EC 3.1.3.5). Catalysed by 5'-nucleotidase: OEOE_0933.
  dGMP <=> dGDP. ATP + dGMP <=> ADP + dGDP (R02090, EC 2.7.4.8). Catalysed by guanylate kinase: OEOE_1231, OEOE_1432.
  N6-Succino-2-amino-2'-deoxyadenylate => dZMP. N6-Succino-2-amino-2'-deoxyadenylate <=> dZMP + Fumarate (R12851, EC 4.3.2.2). Catalysed by adenylosuccinate lyase: OEOE_1125.
  dZMP => dZDP. dZMP + ATP <=> dZDP + ADP (R12852, EC 2.7.4.8). Catalysed by guanylate kinase: OEOE_1231, OEOE_1432.
  GTP => Guanosine 3'-diphosphate 5'-triphosphate. ATP + GTP <=> AMP + Guanosine 3'-diphosphate 5'-triphosphate (R00429, EC 2.7.6.5). Catalysed by GTP diphosphokinase / guanosine-3',5'-bis(diphosphate) 3'-diphosphatase: OEOE_0587.
  Guanosine 3'-diphosphate 5'-triphosphate <=> Guanosine 3',5'-bis(diphosphate). Guanosine 3'-diphosphate 5'-triphosphate + H2O <=> Guanosine 3',5'-bis(diphosphate) + Orthophosphate (R03409, EC 3.6.1.11, 3.6.1.40). Catalysed by exopolyphosphatase / guanosine-5'-triphosphate,3'-diphosphate pyrophosphatase: OEOE_1628.
  Guanosine 3',5'-bis(diphosphate) <=> GDP. Guanosine 3',5'-bis(diphosphate) + H2O <=> GDP + Diphosphate (R00336, EC 3.1.7.2). Catalysed by GTP diphosphokinase / guanosine-3',5'-bis(diphosphate) 3'-diphosphatase: OEOE_0587.
  GTP => dGTP. GTP + Formate <=> dGTP + CO2 + H2O (R11633, EC 1.1.98.6). Catalysed by ribonucleoside-triphosphate reductase (formate): OEOE_1116.
  ITP => IMP. ITP + H2O <=> IMP + Diphosphate (R00720, EC 3.6.1.66). Catalysed by XTP/dITP diphosphohydrolase: OEOE_0320.
  ADP-ribose => D-Ribose 5-phosphate. ADP-ribose + H2O <=> AMP + D-Ribose 5-phosphate (R01054, EC 3.6.1.13, 3.6.1.-). Catalysed by ADP-ribose diphosphatase: OEOE_1697.
  alpha-D-Ribose 1-phosphate <=> D-Ribose 5-phosphate (R01057, EC 5.4.2.2). Catalysed by phosphoglucomutase: OEOE_0367.
  XTP => Xanthosine 5'-phosphate. XTP + H2O <=> Xanthosine 5'-phosphate + Diphosphate (R02720, EC 3.6.1.66). Catalysed by XTP/dITP diphosphohydrolase: OEOE_0320.
  dITP => 2'-Deoxyinosine 5'-phosphate. dITP + H2O <=> 2'-Deoxyinosine 5'-phosphate + Diphosphate (R03531, EC 3.6.1.66). Catalysed by XTP/dITP diphosphohydrolase: OEOE_0320.

This pathway is Purine metabolism - Oenococcus oeni.
KEGG pathway ooe00230
Class: Metabolism > Nucleotide metabolism

Modules complete in this genome:
  PRPP biosynthesis, ribose-5P => PRPP (M00005)
